Tyrosine, Tryptophan, and Phenylalanine Metabolism in Echinicola vietnamensis DSM 17526
Subsystem of EMBL GEMs Echinicola vietnamensis DSM 17526, a genome-scale metabolic model of Echinicola vietnamensis DSM 17526. It holds 19 reactions and 24 genes.
The model file names no subsystems; reactions are grouped by the subsystem or pathway that their identifiers have in BiGG, VMH, KEGG or MetaCyc, so a group may be only a fragment of its pathway.

1. 3-deoxy-D-arabino-heptulosonate 7-phosphate synthetase (DDPA), EC 2.5.1.54
   D-Erythrose 4-phosphate + H2O + Phosphoenolpyruvate → 2-Dehydro-3-deoxy-D-arabino-heptonate 7-phosphate + Phosphate  (cytosol)
   Genes: WP_015263985.1 or WP_015266314.1

2. 3-dehydroquinate synthase (DHQS), EC 4.2.3.4
   2-Dehydro-3-deoxy-D-arabino-heptonate 7-phosphate → 3-Dehydroquinate + Phosphate  (cytosol)
   Genes: WP_015263986.1

3. 3-dehydroquinate dehydratase, irreversible (DHQTi), EC 4.2.1.10
   3-Dehydroquinate → 3-Dehydroshikimate + H2O  (cytosol)
   Genes: WP_015265631.1

4. Shikimate dehydrogenase (SHK3Dr), EC 1.1.1.282
   3-Dehydroshikimate + H+ + NADPH ⇌ NADP+ + Shikimate  (cytosol)
   Genes: WP_015264980.1

5. Shikimate kinase (SHKK), EC 2.7.1.71
   ATP + Shikimate → ADP + H+ + Shikimate 5-phosphate  (cytosol)
   Genes: WP_015264005.1

6. 3-phosphoshikimate 1-carboxyvinyltransferase (PSCVT), EC 2.5.1.19
   Phosphoenolpyruvate + Shikimate 5-phosphate ⇌ 5-O-(1-Carboxyvinyl)-3-phosphoshikimate + Phosphate  (cytosol)
   Genes: WP_015263987.1

7. Chorismate synthase (CHORS), EC 4.2.3.5
   5-O-(1-Carboxyvinyl)-3-phosphoshikimate → Chorismate + Phosphate  (cytosol)
   Genes: WP_015265346.1

8. Anthranilate synthase (ANS), EC 4.1.3.27
   Chorismate + L-Glutamine → Anthranilate + L-Glutamate + H+ + Pyruvate  (cytosol)
   Genes: WP_015266306.1 or WP_015266309.1 or (WP_015264502.1 and WP_015266138.1) or (WP_015264502.1 and WP_015266306.1) or (WP_015266306.1 and WP_015266308.1)

9. Anthranilate phosphoribosyltransferase (ANPRT), EC 2.4.2.18
   Anthranilate + 5-Phospho-alpha-D-ribose 1-diphosphate → Diphosphate + N-(5-Phospho-D-ribosyl)anthranilate  (cytosol)
   Genes: WP_015266306.1 or WP_015266309.1

10. Phosphoribosylanthranilate isomerase (irreversible) (PRAIi), EC 5.3.1.24
   N-(5-Phospho-D-ribosyl)anthranilate → 1-(2-Carboxyphenylamino)-1-deoxy-D-ribulose 5-phosphate  (cytosol)
   Genes: WP_015266311.1

11. Indole-3-glycerol-phosphate synthase (IGPS), EC 4.1.1.48
   1-(2-Carboxyphenylamino)-1-deoxy-D-ribulose 5-phosphate + H+ → C'-(3-Indolyl)-glycerol 3-phosphate + CO2 + H2O  (cytosol)
   Genes: WP_015266310.1 or WP_015266311.1

12. Tryptophan synthase (indoleglycerol phosphate) (TRPS1), EC 4.2.1.20
   C'-(3-Indolyl)-glycerol 3-phosphate + L-Serine → Glyceraldehyde 3-phosphate + H2O + L-Tryptophan  (cytosol)
   Genes: WP_015266313.1 or (WP_015266312.1 and WP_015266313.1)

13. Tryptophan synthase (indoleglycerol phosphate) (TRPS3), EC 4.2.1.20
   C'-(3-Indolyl)-glycerol 3-phosphate → Glyceraldehyde 3-phosphate + Indole  (cytosol)
   Genes: WP_015266313.1

14. Tryptophan synthase (indole) (TRPS2), EC 4.2.1.20
   Indole + L-Serine → H2O + L-Tryptophan  (cytosol)
   Genes: WP_015266312.1

15. Phenylalanine transaminase (PHETA1), EC 2.6.1.9
   2-Oxoglutarate + L-Phenylalanine ⇌ L-Glutamate + Phenylpyruvate  (cytosol)
   Genes: WP_015263989.1 or WP_015264518.1 or WP_015265453.1 or WP_015266648.1 or WP_041739222.1

16. Tyrosine transaminase (TYRTA), EC 2.6.1.1, 2.6.1.5, 2.6.1.57
   2-Oxoglutarate + L-Tyrosine ⇌ 3-(4-Hydroxyphenyl)pyruvate + L-Glutamate  (cytosol)
   Genes: WP_015263989.1 or WP_015264518.1 or WP_015265453.1 or WP_015266648.1 or WP_041739222.1

17. Chorismate mutase (CHORM), EC 5.4.99.5
   Chorismate → Prephenate  (cytosol)
   Genes: WP_015263985.1 or WP_015263988.1 or WP_015266314.1

18. Prephenate dehydrogenase (PPND), EC 1.3.1.12
   NAD+ + Prephenate → 3-(4-Hydroxyphenyl)pyruvate + CO2 + NADH  (cytosol)
   Genes: WP_015263990.1

19. Prephenate dehydratase (PPNDH), EC 4.2.1.91
   H+ + Prephenate → CO2 + H2O + Phenylpyruvate  (cytosol)
   Genes: WP_015263988.1